# Cell cycle organisation > mitosis and meiosis > metaphase to anaphase transition > Anaphase-Promoting Complex/Cyclosome (APC/C)-dependent ubiquitination > regulatory protein (OSD1/UVI4)

Organism: Vaccinium macrocarpon
Source: MapMan bin assignment (PLAZA 5.0)

Genes assigned to this bin (1):
- vmacro09100

Identifier: 13.3.3.1.5
Parent bin: Cell cycle organisation > mitosis and meiosis > metaphase to anaphase transition > Anaphase-Promoting Complex/Cyclosome (APC/C)-dependent ubiquitination
